Organism: Amborella trichopoda
Source: MapMan bin assignment (PLAZA 5.0)

Genes assigned to this bin (6):
ATR0691G214, ATR0053G035, ATR0317G042, ATR0680G092, ATR0752G160, ATR0693G255

MapMan bin: Protein homeostasis > protein quality control > Hsp60 chaperone system > chaperone (Hsp60)
Identifier: 19.1.7.1
Parent bin: Protein homeostasis > protein quality control > Hsp60 chaperone system
